3-deoxy-D-manno-octulosonate biosynthesis in Chryseobacterium hagamense

Class: Carbohydrate biosynthesis. Proteins placed by automatic annotation (unreviewed entries).

Sub-pathway: 3-deoxy-D-manno-octulosonate from D-ribulose 5-phosphate
Step 2 of 3: 3-deoxy-8-phosphooctulonate synthase (EC 2.5.1.55). Genes: kdsA (CHA01nite_03890, A0A511YHI0)
  D-arabinose 5-phosphate + phosphoenolpyruvate + H2O = 3-deoxy-alpha-D-manno-2-octulosonate-8-phosphate + phosphate [RHEA:14053]
